One subsystem of EMBL GEMs Sebaldella termitidis ATCC 33386, a genome-scale metabolic model of Sebaldella termitidis ATCC 33386: 10 reactions and 7 genes.
The model file names no subsystems; reactions are grouped by the subsystem or pathway that their identifiers have in BiGG, VMH, KEGG or MetaCyc, so a group may be only a fragment of its pathway.

reaction | equation | compartment | EC | gene rule | PMID
Oxoglutarate dehydrogenase (dihydrolipoamide S-succinyltransferase) | CoA + S Succinyldihydrolipoamide -> Succinyl-CoA + Dihydrolipoamide | cytosol | 2.3.1.61 | - | -
Fumarase | Fumarate + H2O <-> L-Malate | cytosol | 4.2.1.2 | WP_012861404.1 and WP_012861405.1 | -
Malate dehydrogenase | L-Malate + NAD+ <-> H+ + NADH + Oxaloacetate | cytosol | 1.1.1.37 | WP_012862961.1 | -
Citrate synthase | Acetyl-CoA + H2O + Oxaloacetate -> Citrate + CoA + H+ | cytosol | 2.3.3.3 | WP_012861603.1 | -
ATP-Citrate lyase | ATP + Citrate + CoA -> Acetyl-CoA + ADP + Oxaloacetate + Phosphate | cytosol | 4.1.3.6 | - | -
Aconitase | Citrate <-> Isocitrate | cytosol | 4.2.1.3 | WP_012861601.1 | -
Aconitase (half-reaction B, Isocitrate hydro-lyase) | Cis-Aconitate + H2O <-> Isocitrate | cytosol | 4.2.1.3 | WP_012861601.1 | -
Aconitase (half-reaction A, Citrate hydro-lyase) | Citrate <-> Cis-Aconitate + H2O | cytosol | 4.2.1.3 | WP_012861601.1 | -
Ferredoxin oxidoreductase | 2-Oxoglutarate + CoA + Ferredoxin (oxidized form 4:2) -> CO2 + H+ + Succinyl-CoA + Ferredoxin (reduced form 4:2) | cytosol | - | WP_012863054.1 and WP_012863055.1 | -
Succinate dehydrogenase | FADH2 + Fumarate -> FAD + Succinate | cytosol | 1.3.5.1 | - | -

Genes: WP_012861601.1, WP_012861603.1, WP_012861404.1, WP_012861405.1, WP_012862961.1, WP_012863054.1, WP_012863055.1

Subsystem: Citric Acid Cycle